MapMan bin: Protein biosynthesis > translation initiation > Pre-Initiation Complex (PIC) module > eIF3 mRNA-to-PIC binding complex > component eIF3b
Species: Glycine max
Database: MapMan bin assignment (PLAZA 5.0)
Identifier: 17.4.1.3.2
Parent bin: Protein biosynthesis > translation initiation > Pre-Initiation Complex (PIC) module > eIF3 mRNA-to-PIC binding complex

Genes assigned to this bin (2):
- LOC100779711 (eukaryotic translation initiation factor 3 subunit B)
- LOC100817394 (eukaryotic translation initiation factor 3 subunit B)
